Organism: Panurus biarmicus. Proteins placed by automatic annotation (unreviewed entries).

Sub-pathway: L-cysteine from L-homocysteine and L-serine
Step 1 of 2: cystathionine beta-synthase (EC 4.2.1.22). Genes: Cbs_3 (PANBIA_R00276, A0A7K6M2R7)
  L-homocysteine + L-serine = L,L-cystathionine + H2O [RHEA:10112]

Pathway: L-cysteine biosynthesis (amino-acid biosynthesis) in Panurus biarmicus.
